Organism: Neisseria flavescens NRL30031/H210. Proteins placed by automatic annotation (unreviewed entries).

Sub-pathway: 5-phospho-alpha-D-ribose 1-diphosphate from D-ribose 5-phosphate (route I)
Step 1 of 1: ribose-phosphate diphosphokinase (EC 2.7.6.1). Genes: prs (NEIFLAOT_01558, C0ENM3)
  D-ribose 5-phosphate + ATP = 5-phospho-alpha-D-ribose 1-diphosphate + AMP + H(+) [RHEA:15609]

Pathway: 5-phospho-alpha-D-ribose 1-diphosphate biosynthesis (metabolic intermediate biosynthesis) in Neisseria flavescens NRL30031/H210.
